A KEGG organism pathway
Organism: Hungatella hathewayi (Prokaryotes > Bacteria > Clostridia > Hungatella)
Genes are placed on KEGG's reference pathway by orthology. The organism may not use every step.

Genes:
  nth (NQ487_02485): endonuclease III [K10773; EC 3.2.2.-, 4.2.99.18]
  NQ487_21020: endonuclease III [K10773; EC 3.2.2.-, 4.2.99.18]
  NQ487_25625: uracil-DNA glycosylase [K03648; EC 3.2.2.27]
  NQ487_20985: endonuclease VIII [K10563; EC 3.2.2.23, 4.2.99.18]
  NQ487_05165: DNA-3-methyladenine glycosylase I [K01246; EC 3.2.2.20]
  NQ487_29920: exodeoxyribonuclease III [K01142; EC 3.1.11.2]
  NQ487_03805: deoxyribonuclease IV [K01151; EC 3.1.21.2]
  polA (NQ487_14015): DNA polymerase I [K02335; EC 2.7.7.7]
  recJ (NQ487_04680): single-stranded-DNA-specific exonuclease RecJ [K07462; EC 3.1.-.-]

This pathway is Base excision repair - Hungatella hathewayi.
KEGG pathway hhj03410
Class: Genetic Information Processing > Replication and repair

Base excision repair (BER) is the predominant DNA damage repair pathway for the processing of small base lesions, derived from oxidation and alkylation damages. BER is normally defined as DNA repair initiated by lesion-specific DNA glycosylases and completed by either of the two sub-pathways: short-patch BER where only one nucleotide is replaced and long-patch BER where 2-13 nucleotides are replaced. Each sub-pathway of BER relies on the formation of protein complexes that assemble at the site of the DNA lesion and facilitate repair in a coordinated fashion. This process of complex formation appears to provide an increase in specificity and efficiency to the BER pathway, thereby facilitating the maintenance of genome integrity by preventing the accumulation of highly toxic repair intermediates.
